A pathway in Equus caballus.

How the pathway is wired:
- Hematological route -- Trojan/indirect
- BBB intact virus enters CNS in immune cell leads to (TLR4, E protein, ssRNA, HMGB1)
- (TLR4, E protein, ssRNA, HMGB1) leads to (DAMPs) Damage-associated molecular patterns
- disrupted BBB virus enters CNS leads to (CXCL8, IL6, [p38 MAPK])
- Medulla oblongata of the brainstem leads to (FURIN, ACE2, TMPRSS2)
- Olfactory bulb (CNS) leads to (FURIN, ACE2, TMPRSS2)
- SARS-CoV-2 leads to (CXCL8, TLR4, IL6, E protein, ssRNA, FURIN, ACE2, TMPRSS2, HMGB1, [p38 MAPK])
- MAPK1 leads to [MAPK pathway]
- Periphirally released pro-inflammatory cytokines leads to STEP 1 (recognition): PRRs on innate immune cells recognize PAMPs and DAMPS of SARS-CoV-2
- STEP 1 (recognition): PRRs on innate immune cells recognize PAMPs and DAMPS of SARS-CoV-2 leads to (HMGB1, E protein, ssRNA, TLR4)
- STEP 1 (recognition): PRRs on innate immune cells recognize PAMPs and DAMPS of SARS-CoV-2 leads to STEP 2 (activation + signal transduction): Activation of signaling molecules
- STEP 2 (activation + signal transduction): Activation of signaling molecules leads to (MAPK1, IFN-ALPHA2, NF-κB inhibitor)
- STEP 2 (activation + signal transduction): Activation of signaling molecules leads to STEP 3 (cytokine production): Actual peripheral cytokine release induced by STEP 2 molecules released by immune cells
- STEP 3 (cytokine production): Actual peripheral cytokine release induced by STEP 2 molecules released by immune cells leads to Potential STEP 4 (cytokine storm): The immune response may be too strong, resulting in excess cytokine production and release, resulting in a cytokine storm
- STEP 3 (cytokine production): Actual peripheral cytokine release induced by STEP 2 molecules released by immune cells leads to (IL18, TLR3, substance P(3+), IL4, IFNG, IL2, IL10, TLR8, TNF, [p38 MAPK], GFAP, IL12A, TLR7, CCL11, IL1B, IL6, IL1A, CXCL8)
- Potential STEP 4 (cytokine storm): The immune response may be too strong, resulting in excess cytokine production and release, resulting in a cytokine storm leads to substance P(3+)

Members (23): MAPK1, IL18, IFN-ALPHA2, TLR3, CXCL8, TLR4, IL4, IFNG, IL2, HMGB1, IL10, TLR8, TNF, IL6, GFAP, IL12A, TLR7, CCL11, FURIN, ACE2, TMPRSS2, IL1B, IL1A

Compounds: substance P(3+) (CHEBI:190692), NF-κB inhibitor (CHEBI:73240)

Pathway name: Post-COVID neuroinflammation
Organism: Equus caballus. WikiPathways WP5485.
This pathway was inferred from Homo sapiens pathway WP5485.gpml (WP5485_r134336) with a 83.0% conversion rate.
Classified as: COVID-19; neutrophil; macrophage; signaling pathway; natural killer cell; monocyte

Post-COVID is the sequela disease of COVID-19, a SARS-CoV-2 infectious disease that is characterized by long-term persistent symptoms. To understand the underlying disease mechanisms of post-COVID and the role of persistent neuroinflammation herein, this pathway visualizes the direct and indirect route of SARS-CoV-2-mediated neuroinflammation, which may induce dysautonomia, a major post-COVID symptom. The direct and indirect route are subdivided in a neurological and hematological, and a neurological and humoral route, respectively.

Linked pathways: MAPK pathway; p38 MAPK
Diagram labels: Direct route; Indirect route
Literature for components:
- MAPK1: PMID 38037103
- IL18: PMID 36947108
- IFN-ALPHA2: PMID 38037103
- TLR3: PMID 36947108
- substance P(3+): PMID 37327802
- NF-κB inhibitor: PMID 38037103
- IL4: PMID 37894116
- IFNG: PMID 38590789, 38337760
- IL2: PMID 38131885
- HMGB1: PMID 36189286
- IL10: PMID 36947108, 37388279
- TLR8: PMID 36947108
- TNF: PMID 38037103, 34400495, 37388279
- [p38 MAPK]: PMID 36947108
- GFAP: PMID 36947108
- IL12A: PMID 38590789
- TLR7: PMID 36947108.
- CCL11: PMID 36947108
- FURIN: PMID 38337760
- ACE2: PMID 38337760
- TMPRSS2: PMID 38337760
- IL1B: PMID 38037103, 35955708, 37388279
- IL6: PMID 38037103, 35955708, 34400495, 38131885, 37388279
- IL1A: PMID 38037103
- CXCL8: PMID 36189286, 36947108.
- ssRNA: PMID 34770863
- TLR4: PMID 37163427
References:
- Sherif ZA et al. (2023) Pathogenic mechanisms of post-acute sequelae of SARS-CoV-2 infection (PASC). Elife. PMID 36947108
- Paul BD et al. (2021) Redox imbalance links COVID-19 and myalgic encephalomyelitis/chronic fatigue syndrome. Proc Natl Acad Sci U S A. PMID 34400495
- Ylikoski J et al. (2022) Prevention and Treatment of Life-Threatening COVID-19 May Be Possible with Oxygen Treatment. Life (Basel). PMID 35629421
- Leng A et al. (2023) Pathogenesis Underlying Neurological Manifestations of Long COVID Syndrome and Potential Therapeutics. Cells. PMID 36899952
- Meade E et al. (2022) The Role of Neuro-Immune Interaction in Chronic Pain Conditions; Functional Somatic Syndrome, Neurogenic Inflammation, and Peripheral Neuropathy. Int J Mol Sci. PMID 35955708
- Lv Y et al. (2022) Bioinformatics and systems biology approach to identify the pathogenetic link of Long COVID and Myalgic Encephalomyelitis/Chronic Fatigue Syndrome. Front Immunol. PMID 36189286
- Wei ZD et al. (2023) Complications of COVID-19 on the Central Nervous System: Mechanisms and Potential Treatment for Easing Long COVID. Aging Dis. PMID 37163427
- Janket SJ et al. (2023) Tachykinins and the potential causal factors for post-COVID-19 condition. Lancet Microbe. PMID 37327802
- Vallée A (2021) Dysautonomia and Implications for Anosmia in Long COVID-19 Disease. J Clin Med. PMID 34884216
- Low RN et al. (2023) A review of cytokine-based pathophysiology of Long COVID symptoms. Front Med (Lausanne). PMID 37064029
- Nassar A et al. (2021) A Review of Human Coronaviruses' Receptors: The Host-Cell Targets for the Crown Bearing Viruses. Molecules. PMID 34770863
- Tziolos NR et al. (2023) Long COVID-19 Pathophysiology: What Do We Know So Far? Microorganisms. PMID 37894116
- Kikinis Z et al. (2024) Investigating the structural network underlying brain-immune interactions using combined histopathology and neuroimaging: a critical review for its relevance in acute and long COVID-19. Front Psychiatry. PMID 38590789
- Zhou L et al. (2021) Expression of the SARS-CoV-2 Receptor ACE2 in Human Retina and Diabetes-Implications for Retinopathy. Invest Ophthalmol Vis Sci. PMID 34086044
- Negrut N et al. (2024) The Multisystem Impact of Long COVID: A Comprehensive Review. Diagnostics (Basel). PMID 38337760
- Proal AD et al. (2021) Long COVID or Post-acute Sequelae of COVID-19 (PASC): An Overview of Biological Factors That May Contribute to Persistent Symptoms. Front Microbiol. PMID 34248921
- Liu J et al. (2023) Reactive oxygen species (ROS) scavenging biomaterials for anti-inflammatory diseases: from mechanism to therapy. J Hematol Oncol. PMID 38037103.
- Liu J et al. (2023) Reactive oxygen species (ROS) scavenging biomaterials for anti-inflammatory diseases: from mechanism to therapy. J Hematol Oncol. PMID 38037103
- Jammoul M et al. (2023) Investigating the possible mechanisms of autonomic dysfunction post-COVID-19. Auton Neurosci. PMID 36580747
- Sherif ZA et al. (2023) Pathogenic mechanisms of post-acute sequelae of SARS-CoV-2 infection (PASC). Elife. PMID 36947108.
- Zadeh FH et al. (2023) Long COVID: Complications, Underlying Mechanisms, and Treatment Strategies. Arch Microbiol Immunol. PMID 37388279
- Zhang J (2022) Investigating neurological symptoms of infectious diseases like COVID-19 leading to a deeper understanding of neurodegenerative disorders such as Parkinson's disease. Front Neurol. PMID 36570463
- Sideratou CM et al. (2023) Persisting Shadows: Unraveling the Impact of Long COVID-19 on Respiratory, Cardiovascular, and Nervous Systems. Infect Dis Rep. PMID 38131885